Subunit: SEPHS1
Organism: Homo sapiens

Predicted complexes listed under this subunit:
1. ACADS, SEPHS1 [hu.MAP]
2. SEPHS1, GFUS [hu.MAP2]